A KEGG organism pathway
Organism: Streptomyces caniscabiei (Prokaryotes > Bacteria > Actinomycetota > Streptomyces)
Genes are placed on KEGG's reference pathway by orthology. The organism may not use every step.

[Genes]
- nth (IHE65_19580): endonuclease III [K10773; EC 3.2.2.-, 4.2.99.18]
- IHE65_37795: uracil-DNA glycosylase [K03648; EC 3.2.2.27]
- IHE65_40985: uracil-DNA glycosylase [K03648; EC 3.2.2.27]
- IHE65_18865: A/G-specific adenine glycosylase [K03575; EC 3.2.2.31]
- IHE65_35265: DNA-3-methyladenine glycosylase [K03652; EC 3.2.2.21]
- mutM (IHE65_12335): bifunctional DNA-formamidopyrimidine glycosylase/DNA-(apurinic or apyrimidinic site) lyase [K10563; EC 3.2.2.23, 4.2.99.18]
- IHE65_05055: Fpg/Nei family DNA glycosylase [K10563; EC 3.2.2.23, 4.2.99.18]
- IHE65_11455: Fpg/Nei family DNA glycosylase [K05522; EC 3.2.2.-, 4.2.99.18]
- IHE65_29430: Fpg/Nei family DNA glycosylase [K05522; EC 3.2.2.-, 4.2.99.18]
- IHE65_08050: AlkA N-terminal domain-containing protein [K13529; EC 3.2.2.21]
- IHE65_09405: Ada metal-binding domain-containing protein [K13529; EC 3.2.2.21]
- IHE65_14630: DNA-3-methyladenine glycosylase I [K01246; EC 3.2.2.20]
- mug (IHE65_38175): G/U mismatch-specific DNA glycosylase [K03649; EC 3.2.2.28]
- IHE65_33940: uracil-DNA glycosylase [K21929; EC 3.2.2.27]
- IHE65_03830: UdgX family uracil-DNA binding protein [K21929; EC 3.2.2.27]
- IHE65_08220: exodeoxyribonuclease III [K01142; EC 3.1.11.2]
- IHE65_26295: exodeoxyribonuclease III [K01142; EC 3.1.11.2]
- IHE65_33230: deoxyribonuclease IV [K01151; EC 3.1.21.2]
- polA (IHE65_33860): DNA polymerase I [K02335; EC 2.7.7.7]
- ligA (IHE65_41650): NAD-dependent DNA ligase LigA [K01972; EC 6.5.1.2]
- ligA (IHE65_12760): NAD-dependent DNA ligase LigA [K01972; EC 6.5.1.2]

The pathway described above: Base excision repair - Streptomyces caniscabiei
KEGG pathway scae03410
Class: Genetic Information Processing > Replication and repair
